L-arginine biosynthesis in Arachidicoccus soli

Class: Amino-acid biosynthesis. Proteins placed by automatic annotation (unreviewed entries).

Sub-pathway: N(2)-acetyl-L-ornithine from L-glutamate
Step 2 of 4: acetylglutamate kinase (EC 2.7.2.8). Genes: argB (D6B99_01480, A0A386HM14)
  N-acetyl-L-glutamate + ATP = N-acetyl-L-glutamyl 5-phosphate + ADP [RHEA:14629]
Step 3 of 4: N-acetyl-gamma-glutamyl-phosphate reductase (EC 1.2.1.38). Genes: argC (D6B99_01500, A0A386HUU9)
  N-acetyl-L-glutamate 5-semialdehyde + phosphate + NADP(+) = N-acetyl-L-glutamyl 5-phosphate + NADPH + H(+) [RHEA:21588]

Sub-pathway: carbamoyl phosphate from bicarbonate
Step 1 of 1: carbamoyl-phosphate synthase (glutamine-hydrolyzing) (EC 6.3.5.5). Genes: carA (D6B99_12800, A0A386HSG8)
  hydrogencarbonate + L-glutamine + 2 ATP + H2O = carbamoyl phosphate + L-glutamate + 2 ADP + phosphate + 2 H(+) [RHEA:18633]
  L-glutamine + H2O = L-glutamate + NH4(+) [RHEA:15889]

Sub-pathway: L-arginine from L-ornithine and carbamoyl phosphate
Step 3 of 3: argininosuccinate lyase (EC 4.3.2.1). Genes: argH (D6B99_01465, A0A386HLM7)
  2-(N(omega)-L-arginino)succinate = fumarate + L-arginine [RHEA:24020]

Not placed at a step:
Member: N-succinylornithine carbamoyltransferase (EC 2.1.3.11). Genes: argF' (D6B99_01490, A0A386HLA6)
  N(2)-succinyl-L-ornithine + carbamoyl phosphate = N(2)-succinyl-L-citrulline + phosphate + H(+) [RHEA:25884]
Other members. Genes: argG (D6B99_01505, A0A386HKJ1)
